Organism: Ceratophyllum demersum
Source: MapMan bin assignment (PLAZA 5.0)

Genes assigned to this bin (2):
- CDE04G2772
- CDE06G2826

MapMan bin: Chromatin organisation > post-translational histone modification > histone deacetylation > HD1 histone deacetylase family > class-I histone deacetylase activities > SNL-HDA19 histone deacetylase complex > associated component SAP18
Identifier: 12.3.2.1.1.2.3
Parent bin: Chromatin organisation > post-translational histone modification > histone deacetylation > HD1 histone deacetylase family > class-I histone deacetylase activities > SNL-HDA19 histone deacetylase complex
